Bacteriochlorophyll biosynthesis in Altererythrobacter lutimaris

Class: Porphyrin-containing compound metabolism. Proteins placed by automatic annotation (unreviewed entries).

Member: magnesium chelatase (EC 6.6.1.1). Genes: bchI (HUO12_08795, A0A850HI09)
  protoporphyrin IX + Mg(2+) + ATP + H2O = Mg-protoporphyrin IX + ADP + phosphate + 3 H(+) [RHEA:13961]
Member: chlorophyllide a reductase (EC 1.3.7.15). Genes: bchZ (HUO12_08745, A0A850HI02)
  bacteriochlorophyllide a + 2 oxidized [2Fe-2S]-[ferredoxin] + ADP + phosphate = 3-acetyl-3-devinylchlorophyllide a + 2 reduced [2Fe-2S]-[ferredoxin] + ATP + H2O + H(+) [RHEA:48944]
  3-deacetyl-3-(1-hydroxyethyl)bacteriochlorophyllide a + 2 oxidized [2Fe-2S]-[ferredoxin] + ADP + phosphate = 3-devinyl-3-(1-hydroxyethyl)chlorophyllide a + 2 reduced [2Fe-2S]-[ferredoxin] + ATP + H2O + H(+) [RHEA:48948]
  3-deacetyl-3-vinylbacteriochlorophyllide a + 2 oxidized [2Fe-2S]-[ferredoxin] + ADP + phosphate = chlorophyllide a + 2 reduced [2Fe-2S]-[ferredoxin] + ATP + H2O + H(+) [RHEA:37051]
Other members. Genes: bchY (HUO12_08750, A0A850HAG7)
